Organism: Lupinus albus
Source: MapMan bin assignment (PLAZA 5.0)

Genes assigned to this bin (2):
- Lalb_Chr10g0098421
- Lalb_Chr17g0340861

MapMan bin: Photosynthesis > photophosphorylation > chlororespiration > NADH dehydrogenase-like (NDH) complex > lumen subcomplex L > component PnsL2/PQL1
Identifier: 1.1.8.1.4.2
Parent bin: Photosynthesis > photophosphorylation > chlororespiration > NADH dehydrogenase-like (NDH) complex > lumen subcomplex L
